RNA biosynthesis > RNA polymerase II-dependent transcription > transcription co-activation > SAGA complex > DUB histone deubiquitinating module > component SUS1/ENY2
Eragrostis curvula, MapMan bin assignment (PLAZA 5.0)

Identifier: 15.3.4.3.2.3
Parent bin: RNA biosynthesis > RNA polymerase II-dependent transcription > transcription co-activation > SAGA complex > DUB histone deubiquitinating module

Genes assigned to this bin (1):
- EJB05_17927
